EMBL GEMs Clostridium cellulovorans 743B: Glycerophospholipid metabolism
Organism: Clostridium cellulovorans 743B
111 reactions and 12 genes.
The model file names no subsystems; reactions are grouped by the subsystem or pathway that their identifiers have in BiGG, VMH, KEGG or MetaCyc, so a group may be only a fragment of its pathway.

- 2-Acyl-sn-glycero-3-phosphoethanolamine (n-C14:1) + ATP + Tetradecenoate (n-C14:1) -> AMP + Phosphatidylethanolamine (ditetradec-7-enoyl, n-C14:1) + Diphosphate in the cytosol. 2-acyl-glycerophospho-ethanolamine acyltransferase (n-C14:1), encoded by WP_010073190.1.
- 2-Acyl-sn-glycero-3-phosphoethanolamine (n-C16:0) + ATP + Hexadecanoate (n-C16:0) -> AMP + Phosphatidylethanolamine (dihexadecanoyl, n-C16:0) + Diphosphate in the cytosol. 2-acyl-glycerophospho-ethanolamine acyltransferase (n-C16:0) (EC 2.3.1.40), encoded by WP_010073190.1.
- 2-Acyl-sn-glycero-3-phosphoglycerol (n-C14:1) + ATP + Tetradecenoate (n-C14:1) -> AMP + Phosphatidylglycerol (ditetradec-7-enoyl, n-C14:1) + Diphosphate in the cytosol. 2-acyl-glycerophospho-glycerol acyltransferase (n-C14:1), encoded by WP_010073190.1.
- 2-Acyl-sn-glycero-3-phosphoglycerol (n-C16:0) + ATP + Hexadecanoate (n-C16:0) -> AMP + Phosphatidylglycerol (dihexadecanoyl, n-C16:0) + Diphosphate in the cytosol. 2-acyl-glycerophospho-glycerol acyltransferase (n-C16:0), encoded by WP_010073190.1.
- H+ + Myristoyl-ACP (n-C14:0ACP) + Phosphate -> Acyl carrier protein + Tetradecanoyl-phosphate (n-C14:0) in the cytosol. Acyl-(acyl carrier protein):phosphate acyltransferase (C14:0), no gene assigned.
- H2O + Tetradecanoyl-phosphate (n-C14:0) -> 2 H+ + Phosphate + Tetradecanoate (n-C14:0) in the cytosol. Acylphosphatase (C14:0), encoded by WP_013291750.1.
- 2-Acyl-sn-glycero-3-phosphoethanolamine (n-C14:0) + ATP + Tetradecanoate (n-C14:0) -> AMP + Phosphatidylethanolamine (ditetradecanoyl, n-C14:0) + Diphosphate in the cytosol. 2-acyl-glycerophospho-ethanolamine acyltransferase (n-C14:0), encoded by WP_010073190.1.
- 2-Acyl-sn-glycero-3-phosphoglycerol (n-C14:0) + ATP + Tetradecanoate (n-C14:0) -> AMP + Phosphatidylglycerol (ditetradecanoyl, n-C14:0) + Diphosphate in the cytosol. 2-acyl-glycerophospho-glycerol acyltransferase (n-C14:0), encoded by WP_010073190.1.
- H+ + Cis-hexadec-9-enoyl-[acyl-carrier protein] (n-C16:1) + Phosphate -> Acyl carrier protein + Hexadecanoyl-phosphate (n-C16:1) in the cytosol. Acyl-(acyl carrier protein):phosphate acyltransferase (C16:1), no gene assigned.
- H2O + Hexadecanoyl-phosphate (n-C16:1) -> 2 H+ + Hexadecenoate (n-C16:1) + Phosphate in the cytosol. Acylphosphatase (C16:1), encoded by WP_013291750.1.
- 2-Acyl-sn-glycero-3-phosphoethanolamine (n-C16:1) + ATP + Hexadecenoate (n-C16:1) -> AMP + Phosphatidylethanolamine (dihexadec-9enoyl, n-C16:1) + Diphosphate in the cytosol. 2-acyl-glycerophospho-ethanolamine acyltransferase (n-C16:1), encoded by WP_010073190.1.
- 2-Acyl-sn-glycero-3-phosphoglycerol (n-C16:1) + ATP + Hexadecenoate (n-C16:1) -> AMP + Phosphatidylglycerol (dihexadec-9-enoyl, n-C16:1) + Diphosphate in the cytosol. 2-acyl-glycerophospho-glycerol acyltransferase (n-C16:1), encoded by WP_010073190.1.
- H+ + Octadecanoyl-ACP (n-C18:0ACP) + Phosphate -> Acyl carrier protein + Octadecanoyl-phosphate (n-C18:0) in the cytosol. Acyl-(acyl carrier protein):phosphate acyltransferase (C18:0), no gene assigned.
- H2O + Octadecanoyl-phosphate (n-C18:0) -> 2 H+ + Octadecanoate (n-C18:0) + Phosphate in the cytosol. Acylphosphatase (C18:0), encoded by WP_013291750.1.
- 2-Acyl-sn-glycero-3-phosphoethanolamine (n-C18:0) + ATP + Octadecanoate (n-C18:0) -> AMP + Phosphatidylethanolamine (dioctadecanoyl, n-C18:0) + Diphosphate in the cytosol. 2-acyl-glycerophospho-ethanolamine acyltransferase (n-C18:0) (EC 2.3.1.40), encoded by WP_010073190.1.
- 2-Acyl-sn-glycero-3-phosphoglycerol (n-C18:0) + ATP + Octadecanoate (n-C18:0) -> AMP + Phosphatidylglycerol (dioctadecanoyl, n-C18:0) + Diphosphate in the cytosol. 2-acyl-glycerophospho-glycerol acyltransferase (n-C18:0), encoded by WP_010073190.1.
- H+ + Cis-octadec-11-enoyl-[acyl-carrier protein] (n-C18:1) + Phosphate -> Acyl carrier protein + Octadecanoyl-phosphate (n-C18:1) in the cytosol. Acyl-(acyl carrier protein):phosphate acyltransferase (C18:1), no gene assigned.
- H2O + Octadecanoyl-phosphate (n-C18:1) -> 2 H+ + Octadecenoate (n-C18:1) + Phosphate in the cytosol. Acylphosphatase (C18:1), encoded by WP_013291750.1.
- 2-Acyl-sn-glycero-3-phosphoethanolamine (n-C18:1) + ATP + Octadecenoate (n-C18:1) -> AMP + Phosphatidylethanolamine (dioctadec-11-enoyl, n-C18:1) + Diphosphate in the cytosol. 2-acyl-glycerophospho-ethanolamine acyltransferase (n-C18:1), encoded by WP_010073190.1.
- 2-Acyl-sn-glycero-3-phosphoglycerol (n-C18:1) + ATP + Octadecenoate (n-C18:1) -> AMP + Phosphatidylglycerol (dioctadec-11-enoyl, n-C18:1) + Diphosphate in the cytosol. 2-acyl-glycerophospho-glycerol acyltransferase (n-C18:1), encoded by WP_010073190.1.
- 1,2-Diacyl-sn-glycerol (didodecanoyl, n-C12:0) + ATP -> ADP + H+ + 1,2-didodecanoyl-sn-glycerol 3-phosphate in the cytosol. Diacylglycerol kinase (n-C12:0), encoded by WP_010075932.1.
- CTP + H+ + 1,2-didodecanoyl-sn-glycerol 3-phosphate -> CDP-1,2-didodecanoylglycerol + Diphosphate in the cytosol. CDP-diacylglycerol synthetase (n-C12:0) (EC 2.7.7.41), encoded by WP_010077251.1.
- CDP-1,2-didodecanoylglycerol + Glycerol 3-phosphate -> CMP + H+ + Phosphatidylglycerophosphate (didodecanoyl, n-C12:0) in the cytosol. Phosphatidylglycerol synthase (n-C12:0) (EC 2.7.8.5), encoded by WP_010076975.1 or WP_010077006.1.
- CDP-1,2-didodecanoylglycerol + L-Serine -> CMP + H+ + Phosphatidylserine (didodecanoyl, n-C12:0) in the cytosol. Phosphatidylserine syntase (n-C12:0) (EC 2.7.8.8), encoded by WP_010076046.1.
- H+ + Phosphatidylserine (didodecanoyl, n-C12:0) -> CO2 + Phosphatidylethanolamine (didodecanoyl, n-C12:0) in the cytosol. Phosphatidylserine decarboxylase (n-C12:0) (EC 4.1.1.65), encoded by WP_010073058.1.
- 1,2-Diacyl-sn-glycerol (ditetradecanoyl, n-C14:0) + ATP -> ADP + H+ + 1,2-ditetradecanoyl-sn-glycerol 3-phosphate in the cytosol. Diacylglycerol kinase (n-C14:0), encoded by WP_010075932.1.
- CTP + H+ + 1,2-ditetradecanoyl-sn-glycerol 3-phosphate -> CDP-1,2-ditetradecanoylglycerol + Diphosphate in the cytosol. CDP-diacylglycerol synthetase (n-C14:0) (EC 2.7.7.41), encoded by WP_010077251.1.
- CDP-1,2-ditetradecanoylglycerol + Glycerol 3-phosphate -> CMP + H+ + Phosphatidylglycerophosphate (ditetradecanoyl, n-C14:0) in the cytosol. Phosphatidylglycerol synthase (n-C14:0), encoded by WP_010076975.1 or WP_010077006.1.
- CDP-1,2-ditetradecanoylglycerol + L-Serine -> CMP + H+ + Phosphatidylserine (ditetradecanoyl, n-C14:0) in the cytosol. Phosphatidylserine syntase (n-C14:0), encoded by WP_010076046.1.
- H+ + Phosphatidylserine (ditetradecanoyl, n-C14:0) -> CO2 + Phosphatidylethanolamine (ditetradecanoyl, n-C14:0) in the cytosol. Phosphatidylserine decarboxylase (n-C14:0), encoded by WP_010073058.1.
- 1,2-Diacyl-sn-glycerol (dihexadecanoyl, n-C16:0) + ATP -> ADP + H+ + 1,2-dihexadecanoyl-sn-glycerol 3-phosphate in the cytosol. Diacylglycerol kinase (n-C16:0) (EC 2.7.1.107), encoded by WP_010075932.1.
- CTP + H+ + 1,2-dihexadecanoyl-sn-glycerol 3-phosphate -> CDP-1,2-dihexadecanoylglycerol + Diphosphate in the cytosol. CDP-diacylglycerol synthetase (n-C16:0) (EC 2.7.7.41), encoded by WP_010077251.1.
- CDP-1,2-dihexadecanoylglycerol + Glycerol 3-phosphate -> CMP + H+ + Phosphatidylglycerophosphate (dihexadecanoyl, n-C16:0) in the cytosol. Phosphatidylglycerol synthase (n-C16:0) (EC 2.7.8.5), encoded by WP_010076975.1 or WP_010077006.1.
- CDP-1,2-dihexadecanoylglycerol + L-Serine -> CMP + H+ + Phosphatidylserine (dihexadecanoyl, n-C16:0) in the cytosol. Phosphatidylserine syntase (n-C16:0) (EC 2.7.8.8), encoded by WP_010076046.1.
- H+ + Phosphatidylserine (dihexadecanoyl, n-C16:0) -> CO2 + Phosphatidylethanolamine (dihexadecanoyl, n-C16:0) in the cytosol. Phosphatidylserine decarboxylase (n-C16:0) (EC 4.1.1.65), encoded by WP_010073058.1.
- 1,2-Diacyl-sn-glycerol (dihexadec-9-enoyl, n-C16:1) + ATP -> ADP + H+ + 1,2-dihexadec-9-enoyl-sn-glycerol 3-phosphate in the cytosol. Diacylglycerol kinase (n-C16:1), encoded by WP_010075932.1.
- CTP + H+ + 1,2-dihexadec-9-enoyl-sn-glycerol 3-phosphate -> CDP-1,2-dihexadec-9-enoylglycerol + Diphosphate in the cytosol. CDP-diacylglycerol synthetase (n-C16:1) (EC 2.7.7.41), encoded by WP_010077251.1.
- CDP-1,2-dihexadec-9-enoylglycerol + Glycerol 3-phosphate -> CMP + H+ + Phosphatidylglycerophosphate (dihexadec-9-enoyl, n-C16:1) in the cytosol. Phosphatidylglycerol synthase (n-C16:1) (EC 2.7.8.5), encoded by WP_010076975.1 or WP_010077006.1.
- CDP-1,2-dihexadec-9-enoylglycerol + L-Serine -> CMP + H+ + Phosphatidylserine (dihexadec-9-enoyl, n-C16:1) in the cytosol. Phosphatidylserine syntase (n-C16:1) (EC 2.7.8.8), encoded by WP_010076046.1.
- H+ + Phosphatidylserine (dihexadec-9-enoyl, n-C16:1) -> CO2 + Phosphatidylethanolamine (dihexadec-9enoyl, n-C16:1) in the cytosol. Phosphatidylserine decarboxylase (n-C16:1) (EC 4.1.1.65), encoded by WP_010073058.1.
- 1,2-Diacyl-sn-glycerol (dioctadecanoyl, n-C18:0) + ATP -> ADP + H+ + 1,2-dioctadecanoyl-sn-glycerol 3-phosphate in the cytosol. Diacylglycerol kinase (n-C18:0), encoded by WP_010075932.1.
- CTP + H+ + 1,2-dioctadecanoyl-sn-glycerol 3-phosphate -> CDP-1,2-dioctadecanoylglycerol + Diphosphate in the cytosol. CDP-diacylglycerol synthetase (n-C18:0) (EC 2.7.7.41), encoded by WP_010077251.1.
- CDP-1,2-dioctadecanoylglycerol + Glycerol 3-phosphate -> CMP + H+ + Phosphatidylglycerophosphate (dioctadecanoyl, n-C18:0) in the cytosol. Phosphatidylglycerol synthase (n-C18:0) (EC 2.7.8.5), encoded by WP_010076975.1 or WP_010077006.1.
- CDP-1,2-dioctadecanoylglycerol + L-Serine -> CMP + H+ + Phosphatidylserine (dioctadecanoyl, n-C18:0) in the cytosol. Phosphatidylserine syntase (n-C18:0) (EC 2.7.8.8), encoded by WP_010076046.1.
- H+ + Phosphatidylserine (dioctadecanoyl, n-C18:0) -> CO2 + Phosphatidylethanolamine (dioctadecanoyl, n-C18:0) in the cytosol. Phosphatidylserine decarboxylase (n-C18:0) (EC 4.1.1.65), encoded by WP_010073058.1.
- 1,2-Diacyl-sn-glycerol (dioctadec-11-enoyl, n-C18:1) + ATP -> ADP + H+ + 1,2-dioctadec-11-enoyl-sn-glycerol 3-phosphate in the cytosol. Diacylglycerol kinase (n-C18:1), encoded by WP_010075932.1.
- CTP + H+ + 1,2-dioctadec-11-enoyl-sn-glycerol 3-phosphate -> CDP-1,2-dioctadec-11-enoylglycerol + Diphosphate in the cytosol. CDP-diacylglycerol synthetase (n-C18:1) (EC 2.7.7.41), encoded by WP_010077251.1.
- CDP-1,2-dioctadec-11-enoylglycerol + Glycerol 3-phosphate -> CMP + H+ + Phosphatidylglycerophosphate (dioctadec-11-enoyl, n-C18:1) in the cytosol. Phosphatidylglycerol synthase (n-C18:1) (EC 2.7.8.5), encoded by WP_010076975.1 or WP_010077006.1.
- CDP-1,2-dioctadec-11-enoylglycerol + L-Serine -> CMP + H+ + Phosphatidylserine (dioctadec-11-enoyl, n-C18:1) in the cytosol. Phosphatidylserine syntase (n-C18:1) (EC 2.7.8.8), encoded by WP_010076046.1.
- H+ + Phosphatidylserine (dioctadec-11-enoyl, n-C18:1) -> CO2 + Phosphatidylethanolamine (dioctadec-11-enoyl, n-C18:1) in the cytosol. Phosphatidylserine decarboxylase (n-C18:1) (EC 4.1.1.65), encoded by WP_010073058.1.
- 2-Acyl-sn-glycero-3-phosphoethanolamine (n-C12:0) + H2O -> Dodecanoate (n-C12:0) + Sn-Glycero-3-phosphoethanolamine + H+ in the cytosol. Lysophospholipase L2 (2-acylglycerophosphoethanolamine, n-C12:0), no gene assigned.
- 2-Acyl-sn-glycero-3-phosphoglycerol (n-C12:0) + ATP + Dodecanoate (n-C12:0) -> AMP + Phosphatidylglycerol (didodecanoyl, n-C12:0) + Diphosphate in the cytosol. 2-acyl-glycerophospho-glycerol acyltransferase (n-C12:0), encoded by WP_010073190.1.
- Sn-Glycero-3-phosphoethanolamine + H2O -> Ethanolamine + Glycerol 3-phosphate + H+ in the cytosol. Glycerophosphodiester phosphodiesterase (Glycerophosphoethanolamine) (EC 3.1.4.46), no gene assigned.
- Dodecanoyl-ACP (n-C12:0ACP) + Glycerol 3-phosphate -> 1-dodecanoyl-sn-glycerol 3-phosphate + Acyl carrier protein in the cytosol. Glycerol-3-phosphate acyltransferase (C12:0) (EC 2.3.1.15), encoded by WP_010077145.1.
- 1-dodecanoyl-sn-glycerol 3-phosphate + Dodecanoyl-ACP (n-C12:0ACP) -> Acyl carrier protein + 1,2-didodecanoyl-sn-glycerol 3-phosphate in the cytosol. 1-tetradecanoyl-sn-glycerol 3-phosphate O-acyltransferase (n-C12:0) (EC 2.3.1.51), encoded by WP_010076052.1 or WP_010076695.1.
- Glycerol 3-phosphate + Myristoyl-ACP (n-C14:0ACP) -> 1-tetradecanoyl-sn-glycerol 3-phosphate + Acyl carrier protein in the cytosol. Glycerol-3-phosphate acyltransferase (C14:0) (EC 2.3.1.15), encoded by WP_010077145.1.
- 1-tetradecanoyl-sn-glycerol 3-phosphate + Myristoyl-ACP (n-C14:0ACP) -> Acyl carrier protein + 1,2-ditetradecanoyl-sn-glycerol 3-phosphate in the cytosol. 1-tetradecanoyl-sn-glycerol 3-phosphate O-acyltransferase (n-C14:0) (EC 2.3.1.51), encoded by WP_010076052.1 or WP_010076695.1.
- Glycerol 3-phosphate + Palmitoyl-ACP (n-C16:0ACP) -> 1-hexadecanoyl-sn-glycerol 3-phosphate + Acyl carrier protein in the cytosol. Glycerol-3-phosphate acyltransferase (C16:0) (EC 2.3.1.15), encoded by WP_010077145.1.
- 1-hexadecanoyl-sn-glycerol 3-phosphate + Palmitoyl-ACP (n-C16:0ACP) -> Acyl carrier protein + 1,2-dihexadecanoyl-sn-glycerol 3-phosphate in the cytosol. 1-hexadecanoyl-sn-glycerol 3-phosphate O-acyltransferase (n-C16:0) (EC 2.3.1.51), encoded by WP_010076052.1 or WP_010076695.1.
- Glycerol 3-phosphate + Cis-hexadec-9-enoyl-[acyl-carrier protein] (n-C16:1) -> 1-hexadec-9-enoyl-sn-glycerol 3-phosphate + Acyl carrier protein in the cytosol. Glycerol-3-phosphate acyltransferase (C16:1) (EC 2.3.1.15), encoded by WP_010077145.1.
- 1-hexadec-9-enoyl-sn-glycerol 3-phosphate + Cis-hexadec-9-enoyl-[acyl-carrier protein] (n-C16:1) -> Acyl carrier protein + 1,2-dihexadec-9-enoyl-sn-glycerol 3-phosphate in the cytosol. 1-hexadec-7-enoyl-sn-glycerol 3-phosphate O-acyltransferase (n-C16:1) (EC 2.3.1.51), encoded by WP_010076052.1 or WP_010076695.1.
- Glycerol 3-phosphate + Octadecanoyl-ACP (n-C18:0ACP) -> 1-octadecanoyl-sn-glycerol 3-phosphate + Acyl carrier protein in the cytosol. Glycerol-3-phosphate acyltransferase (C18:0) (EC 2.3.1.15), encoded by WP_010077145.1.
- 1-octadecanoyl-sn-glycerol 3-phosphate + Octadecanoyl-ACP (n-C18:0ACP) -> Acyl carrier protein + 1,2-dioctadecanoyl-sn-glycerol 3-phosphate in the cytosol. 1-octadecanoyl-sn-glycerol 3-phosphate O-acyltransferase (n-C18:0) (EC 2.3.1.51), encoded by WP_010076052.1 or WP_010076695.1.
- Glycerol 3-phosphate + Cis-octadec-11-enoyl-[acyl-carrier protein] (n-C18:1) -> 1-octadec-11-enoyl-sn-glycerol 3-phosphate + Acyl carrier protein in the cytosol. Glycerol-3-phosphate acyltransferase (C18:1) (EC 2.3.1.15), encoded by WP_010077145.1.
- 1-octadec-11-enoyl-sn-glycerol 3-phosphate + Cis-octadec-11-enoyl-[acyl-carrier protein] (n-C18:1) -> Acyl carrier protein + 1,2-dioctadec-11-enoyl-sn-glycerol 3-phosphate in the cytosol. 1-octadec-7-enoyl-sn-glycerol 3-phosphate O-acyltransferase (n-C18:1) (EC 2.3.1.51), encoded by WP_010076052.1 or WP_010076695.1.
- Glycerol 3-phosphate + NAD+ <-> Dihydroxyacetone phosphate + H+ + NADH in the cytosol. Glycerol-3-phosphate dehydrogenase (NAD) (EC 1.1.1.94), encoded by WP_013291565.1.
- 2-Acyl-sn-glycero-3-phosphoethanolamine (n-C14:0) + H2O -> Sn-Glycero-3-phosphoethanolamine + H+ + Tetradecanoate (n-C14:0) in the cytosol. Lysophospholipase L2 (2-acylglycerophosphoethanolamine, n-C14:0), no gene assigned.
- 2-Acyl-sn-glycero-3-phosphoethanolamine (n-C16:1) + H2O -> Sn-Glycero-3-phosphoethanolamine + H+ + Hexadecenoate (n-C16:1) in the cytosol. Lysophospholipase L2 (2-acylglycerophosphoethanolamine, n-C16:1), no gene assigned.
- 2-Acyl-sn-glycero-3-phosphoethanolamine (n-C18:1) + H2O -> Sn-Glycero-3-phosphoethanolamine + H+ + Octadecenoate (n-C18:1) in the cytosol. Lysophospholipase L2 (2-acylglycerophosphoethanolamine, n-C18:1), no gene assigned.
- H2O + Phosphatidylglycerophosphate (didodecanoyl, n-C12:0) -> Phosphatidylglycerol (didodecanoyl, n-C12:0) + Phosphate in the periplasm. Phosphatidylglycerol phosphate phosphatase (periplasm, n-C14:0) (EC 3.1.3.27), no gene assigned.
- 2 Phosphatidylglycerol (didodecanoyl, n-C12:0) <-> Cardiolipin (tetradodecanoyl, n-C12:0) + Glycerol in the periplasm. Cardiolipin synthase (periplasmic, n-C12:0), no gene assigned.
- Cardiolipin (tetradodecanoyl, n-C12:0) + H2O -> H+ + 1,2-didodecanoyl-sn-glycerol 3-phosphate + Phosphatidylglycerol (didodecanoyl, n-C12:0) in the periplasm. Cardiolipin hydrolase (periplasm, n-C12:0), no gene assigned.
- H2O + 1,2-didodecanoyl-sn-glycerol 3-phosphate -> 1,2-Diacyl-sn-glycerol (didodecanoyl, n-C12:0) + Phosphate in the periplasm. Phosphatidate phosphatase (periplasmic, n-C12:0), no gene assigned.
- H2O + Phosphatidylglycerol (didodecanoyl, n-C12:0) -> 2-Acyl-sn-glycero-3-phosphoglycerol (n-C12:0) + Dodecanoate (n-C12:0) + H+ in the periplasm. Phospholipase A1 (phosphatidylglycerol, n-C12:0) (periplasm), no gene assigned.
- 2 Phosphatidylglycerol (ditetradecanoyl, n-C14:0) <-> Cardiolipin (tetratetradecanoyl, n-C14:0) + Glycerol in the periplasm. Cardiolipin synthase (periplasmic, n-C14:0), no gene assigned.
- Cardiolipin (tetratetradecanoyl, n-C14:0) + H2O -> H+ + 1,2-ditetradecanoyl-sn-glycerol 3-phosphate + Phosphatidylglycerol (ditetradecanoyl, n-C14:0) in the periplasm. Cardiolipin hydrolase (periplasm, n-C14:0), no gene assigned.
- H2O + 1,2-ditetradecanoyl-sn-glycerol 3-phosphate -> 1,2-Diacyl-sn-glycerol (ditetradecanoyl, n-C14:0) + Phosphate in the periplasm. Phosphatidate phosphatase (periplasmic, n-C14:0), no gene assigned.
- H2O + Phosphatidylglycerol (ditetradecanoyl, n-C14:0) -> 2-Acyl-sn-glycero-3-phosphoglycerol (n-C14:0) + H+ + Tetradecanoate (n-C14:0) in the periplasm. Phospholipase A1 (phosphatidylglycerol, n-C14:0) (periplasm), no gene assigned.
- 2 Phosphatidylglycerol (dihexadecanoyl, n-C16:0) <-> Cardiolipin (tetrahexadecanoyl, n-C16:0) + Glycerol in the periplasm. Cardiolipin synthase (periplasmic, n-C16:0), no gene assigned.
- Cardiolipin (tetrahexadecanoyl, n-C16:0) + H2O -> H+ + 1,2-dihexadecanoyl-sn-glycerol 3-phosphate + Phosphatidylglycerol (dihexadecanoyl, n-C16:0) in the periplasm. Cardiolipin hydrolase (periplasm, n-C16:0), no gene assigned.
- H2O + 1,2-dihexadecanoyl-sn-glycerol 3-phosphate -> 1,2-Diacyl-sn-glycerol (dihexadecanoyl, n-C16:0) + Phosphate in the periplasm. Phosphatidate phosphatase (periplasmic, n-C16:0) (EC 3.1.3.4), no gene assigned.
- H2O + Phosphatidylglycerol (dihexadecanoyl, n-C16:0) -> 2-Acyl-sn-glycero-3-phosphoglycerol (n-C16:0) + H+ + Hexadecanoate (n-C16:0) in the periplasm. Phospholipase A1 (phosphatidylglycerol, n-C16:0) (periplasm), no gene assigned.
- H2O + Phosphatidylglycerol (dihexadecanoyl, n-C16:0) -> 1-Acyl-sn-glycero-3-phosphoglycerol (n-C16:0) + H+ + Hexadecanoate (n-C16:0) in the periplasm. Phospholipase A2 (phosphatidylglycerol, n-C16:0) (periplasm), no gene assigned.
- 1-Acyl-sn-glycero-3-phosphoglycerol (n-C16:0) + H2O -> Glycerophosphoglycerol + H+ + Hexadecanoate (n-C16:0) in the periplasm. Lysophospholipase L1 (2-acylglycerophosphoglycerol, n-C16:0) (periplasm), no gene assigned.
- 2 Phosphatidylglycerol (dihexadec-9-enoyl, n-C16:1) <-> Cardiolipin (tetrahexadec-9-enoyl, n-C16:1) + Glycerol in the periplasm. Cardiolipin synthase (periplasmic, n-C16:1), no gene assigned.
- Cardiolipin (tetrahexadec-9-enoyl, n-C16:1) + H2O -> H+ + 1,2-dihexadec-9-enoyl-sn-glycerol 3-phosphate + Phosphatidylglycerol (dihexadec-9-enoyl, n-C16:1) in the periplasm. Cardiolipin hydrolase (periplasm, n-C16:1), no gene assigned.
- H2O + 1,2-dihexadec-9-enoyl-sn-glycerol 3-phosphate -> 1,2-Diacyl-sn-glycerol (dihexadec-9-enoyl, n-C16:1) + Phosphate in the periplasm. Phosphatidate phosphatase (periplasmic, n-C16:1), no gene assigned.
- H2O + Phosphatidylglycerol (dihexadec-9-enoyl, n-C16:1) -> 2-Acyl-sn-glycero-3-phosphoglycerol (n-C16:1) + H+ + Hexadecenoate (n-C16:1) in the periplasm. Phospholipase A1 (phosphatidylglycerol, n-C16:1) (periplasm), no gene assigned.
- 2 Phosphatidylglycerol (dioctadecanoyl, n-C18:0) <-> Cardiolipin (tetraoctadecanoyl, n-C18:0) + Glycerol in the periplasm. Cardiolipin synthase (periplasmic, n-C18:0), no gene assigned.
- Cardiolipin (tetraoctadecanoyl, n-C18:0) + H2O -> H+ + 1,2-dioctadecanoyl-sn-glycerol 3-phosphate + Phosphatidylglycerol (dioctadecanoyl, n-C18:0) in the periplasm. Cardiolipin hydrolase (periplasm, n-C18:0), no gene assigned.
- H2O + 1,2-dioctadecanoyl-sn-glycerol 3-phosphate -> 1,2-Diacyl-sn-glycerol (dioctadecanoyl, n-C18:0) + Phosphate in the periplasm. Phosphatidate phosphatase (periplasmic, n-C18:0), no gene assigned.
- H2O + Phosphatidylglycerol (dioctadecanoyl, n-C18:0) -> 2-Acyl-sn-glycero-3-phosphoglycerol (n-C18:0) + H+ + Octadecanoate (n-C18:0) in the periplasm. Phospholipase A1 (phosphatidylglycerol, n-C18:0) (periplasm), no gene assigned.
- 2 Phosphatidylglycerol (dioctadec-11-enoyl, n-C18:1) <-> Cardiolipin (tetraoctadec-11-enoyl, n-C18:1) + Glycerol in the periplasm. Cardiolipin synthase (periplasmic, n-C18:1), no gene assigned.
- Cardiolipin (tetraoctadec-11-enoyl, n-C18:1) + H2O -> H+ + 1,2-dioctadec-11-enoyl-sn-glycerol 3-phosphate + Phosphatidylglycerol (dioctadec-11-enoyl, n-C18:1) in the periplasm. Cardiolipin hydrolase (periplasm, n-C18:1), no gene assigned.
- H2O + 1,2-dioctadec-11-enoyl-sn-glycerol 3-phosphate -> 1,2-Diacyl-sn-glycerol (dioctadec-11-enoyl, n-C18:1) + Phosphate in the periplasm. Phosphatidate phosphatase (periplasmic, n-C18:1), no gene assigned.
- H2O + Phosphatidylglycerol (dioctadec-11-enoyl, n-C18:1) -> 2-Acyl-sn-glycero-3-phosphoglycerol (n-C18:1) + H+ + Octadecenoate (n-C18:1) in the periplasm. Phospholipase A1 (phosphatidylglycerol, n-C18:1) (periplasm), no gene assigned.
- H2O + Phosphatidylglycerophosphate (ditetradecanoyl, n-C14:0) -> Phosphatidylglycerol (ditetradecanoyl, n-C14:0) + Phosphate in the periplasm. Phosphatidylglycerol phosphate phosphatase (periplasm, n-C14:0), no gene assigned.
- H2O + Phosphatidylglycerophosphate (dihexadecanoyl, n-C16:0) -> Phosphatidylglycerol (dihexadecanoyl, n-C16:0) + Phosphate in the periplasm. Phosphatidylglycerol phosphate phosphatase (periplasm, n-C16:0) (EC 3.1.3.27), no gene assigned.
- H2O + Phosphatidylglycerophosphate (dihexadec-9-enoyl, n-C16:1) -> Phosphatidylglycerol (dihexadec-9-enoyl, n-C16:1) + Phosphate in the periplasm. Phosphatidylglycerol phosphate phosphatase (periplasm, n-C16:1) (EC 3.1.3.27), no gene assigned.
- H2O + Phosphatidylglycerophosphate (dioctadecanoyl, n-C18:0) -> Phosphatidylglycerol (dioctadecanoyl, n-C18:0) + Phosphate in the periplasm. Phosphatidylglycerol phosphate phosphatase (periplasm, n-C18:0) (EC 3.1.3.27), no gene assigned.
- H2O + Phosphatidylglycerophosphate (dioctadec-11-enoyl, n-C18:1) -> Phosphatidylglycerol (dioctadec-11-enoyl, n-C18:1) + Phosphate in the periplasm. Phosphatidylglycerol phosphate phosphatase (periplasm, n-C18:1) (EC 3.1.3.27), no gene assigned.
- H2O + Phosphatidylethanolamine (didodecanoyl, n-C12:0) -> 2-Acyl-sn-glycero-3-phosphoethanolamine (n-C12:0) + Dodecanoate (n-C12:0) + H+ in the periplasm. Phospholipase A1 (phosphatidylethanolamine, n-C12:0) (periplasm), no gene assigned.
- H2O + Phosphatidylethanolamine (ditetradecanoyl, n-C14:0) -> 2-Acyl-sn-glycero-3-phosphoethanolamine (n-C14:0) + H+ + Tetradecanoate (n-C14:0) in the periplasm. Phospholipase A1 (phosphatidylethanolamine, n-C14:0) (periplasm), no gene assigned.
- H2O + Phosphatidylethanolamine (ditetradec-7-enoyl, n-C14:1) -> 2-Acyl-sn-glycero-3-phosphoethanolamine (n-C14:1) + H+ + Tetradecenoate (n-C14:1) in the periplasm. Phospholipase A1 (phosphatidylethanolamine, n-C14:1) (periplasm), no gene assigned.
- H2O + Phosphatidylethanolamine (dihexadec-9enoyl, n-C16:1) -> 2-Acyl-sn-glycero-3-phosphoethanolamine (n-C16:1) + H+ + Hexadecenoate (n-C16:1) in the periplasm. Phospholipase A1 (phosphatidylethanolamine, n-C16:1) (periplasm), no gene assigned.
- H2O + Phosphatidylethanolamine (dioctadec-11-enoyl, n-C18:1) -> 2-Acyl-sn-glycero-3-phosphoethanolamine (n-C18:1) + H+ + Octadecenoate (n-C18:1) in the periplasm. Phospholipase A1 (phosphatidylethanolamine, n-C18:1) (periplasm), no gene assigned.
- H2O + Phosphatidylglycerol (ditetradec-7-enoyl, n-C14:1) -> 2-Acyl-sn-glycero-3-phosphoglycerol (n-C14:1) + H+ + Tetradecenoate (n-C14:1) in the periplasm. Phospholipase A1 (phosphatidylglycerol, n-C14:1) (periplasm), no gene assigned.
- H2O + Phosphatidylethanolamine (dihexadecanoyl, n-C16:0) -> 1-Acyl-sn-glycero-3-phosphoethanolamine (n-C16:0) + H+ + Hexadecanoate (n-C16:0) in the periplasm. Phospholipase A2 (phosphatidylethanolamine, n-C16:0) (periplasm), no gene assigned.
- 1-Acyl-sn-glycero-3-phosphoethanolamine (n-C16:0) + H2O -> Sn-Glycero-3-phosphoethanolamine + H+ + Hexadecanoate (n-C16:0) in the periplasm. Lysophospholipase L1 (2-acylglycerophosphoethanolamine, n-C16:0) (periplasm), no gene assigned.
- H2O + Phosphatidylethanolamine (dioctadecanoyl, n-C18:0) -> 1-Acyl-sn-glycero-3-phosphoethanolamine (n-C18:0) + H+ + Octadecanoate (n-C18:0) in the periplasm. Phospholipase A2 (phosphatidylethanolamine, n-C18:0) (periplasm), no gene assigned.
- 1-Acyl-sn-glycero-3-phosphoethanolamine (n-C18:0) + H2O -> Sn-Glycero-3-phosphoethanolamine + H+ + Octadecanoate (n-C18:0) in the periplasm. Lysophospholipase L1 (2-acylglycerophosphoethanolamine, n-C18:0) (periplasm), no gene assigned.

Genes: WP_010073190.1, WP_010076052.1, WP_010076695.1, WP_013291750.1, WP_010075932.1, WP_010077251.1, WP_010077145.1, WP_013291565.1, WP_010076975.1, WP_010077006.1, WP_010073058.1, WP_010076046.1